One subsystem of EMBL GEMs Desulforhopalus singaporensis DSM 12130, a genome-scale metabolic model of Desulforhopalus singaporensis DSM 12130: 5 reactions and 3 genes.
The model file names no subsystems; reactions are grouped by the subsystem or pathway that their identifiers have in BiGG, VMH, KEGG or MetaCyc, so a group may be only a fragment of its pathway.

1. Nicotinate-mononucleotide adenylyltransferase, EC 6.3.5.1
   ATP + Deamino-NAD+ + L-Glutamine + H2O → AMP + L-Glutamate + H+ + NAD+ + Diphosphate  (cytosol)
   Genes: WP_092221386.1

2. Nicotinamide ribonucleotide phosphohydrolase, EC 3.1.3.5
   H2O + NMN → Phosphate + N Ribosylnicotinamide C11H15N2O5  (cytosol)
   Genes: WP_092221949.1 or WP_092225745.1

3. Purine nucleoside phosphorylase, EC 2.4.2.1
   Phosphate + N Ribosylnicotinamide C11H15N2O5 ⇌ H+ + Nicotinamide + Alpha-D-Ribose 1-phosphate  (cytosol)

4. Nicotinate D-ribonucleotide synthase (ATP), EC 2.7.1.173
   ATP + Nicotinate D-ribonucleoside → ADP + H+ + Nicotinate D-ribonucleotide  (cytosol)
   Genes: WP_092225745.1

5. 5'-nucleotidase, EC 3.1.3.5
   H2O + Nicotinate D-ribonucleotide → Phosphate + Nicotinate D-ribonucleoside  (cytosol)
   Genes: WP_092221949.1

Genes: WP_092221386.1, WP_092225745.1, WP_092221949.1

Subsystem: NAD Metabolism